MapMan bin: Cellular respiration > glycolysis > methylglyoxal degradation > hydroxy-acyl-glutathione hydrolase (GLX2)
Species: Carica papaya
Database: MapMan bin assignment (PLAZA 5.0)
Identifier: 2.1.2.2
Parent bin: Cellular respiration > glycolysis > methylglyoxal degradation

Genes assigned to this bin (2):
- Cpa.g.sc9.318
- Cpa.g.sc19.34
